Pentose and glucuronate interconversion in Flavobacterium sufflavum

Class: Carbohydrate metabolism. Proteins placed by automatic annotation (unreviewed entries).

Member: glucuronate isomerase (EC 5.3.1.12). Genes: uxaC (EOD40_12895, A0A3S3STP3)
  D-glucuronate = D-fructuronate [RHEA:13049]
  aldehydo-D-galacturonate = keto-D-tagaturonate [RHEA:27702]
Member: mannonate dehydratase (EC 4.2.1.8). Genes: uxuA (EOD40_00465, A0A3S2UMM7), uxuA (EOD40_09025, A0A3S2UPP9), uxuA (EOD40_00665, A0A3S2V7J1)
  D-mannonate = 2-dehydro-3-deoxy-D-gluconate + H2O [RHEA:20097]
